Lipid metabolism > lipid-A biosynthesis > UDP-N-acetylglucosamine O-acyltransferase (LpxA)
Oryza sativa Japonica Group, MapMan bin assignment (MapMan store resource 541)

Identifier: 5.6.1
Parent bin: Lipid metabolism > lipid-A biosynthesis

Genes assigned to this bin (1):
- LOC4324662 (probable acyl-[acyl-carrier-protein]--UDP-N-acetylglucosamine O-acyltransferase, mitochondrial)
